AGORA2 Sellimonas intestinalis BR72: Tryptophan metabolism
Organism: Sellimonas intestinalis BR72
7 reactions and 6 genes.

1. anthranilate synthase, EC 4.1.3.27
   chorismate + L-glutamine → anthranilate + L-glutamate + proton + Pyruvate  (cytosol)
   MetaNetX MNXR32743

2. anthranilate phosphoribosyltransferase, EC 2.4.2.18
   anthranilate + 5-Phospho-alpha-D-ribose 1-diphosphate → Diphosphate + N-(5-Phospho-D-ribosyl)anthranilate  (cytosol)
   Genes: AOA56_RS13185
   MetaNetX MNXR68365

3. phosphoribosylanthranilate isomerase, EC 5.3.1.24
   N-(5-Phospho-D-ribosyl)anthranilate ⇌ 1-(2-Carboxyphenylamino)-1-deoxy-D-ribulose 5-phosphate  (cytosol)
   Genes: AOA56_RS13175
   MetaNetX MNXR4422

4. indole-3-glycerol-phosphate synthase, EC 4.1.1.48
   1-(2-Carboxyphenylamino)-1-deoxy-D-ribulose 5-phosphate + proton → C-(3-Indolyl)-glycerol 3-phosphate + Carbon dioxide + Water  (cytosol)
   Genes: AOA56_RS13180
   MetaNetX MNXR3091

5. tryptophan synthase (indoleglycerol phosphate), EC 4.2.1.20
   C-(3-Indolyl)-glycerol 3-phosphate + L-serine → Glyceraldehyde 3-phosphate + Water + L-tryptophan  (cytosol)
   Genes: AOA56_RS13170 and (AOA56_RS06505 or AOA56_RS13165)
   MetaNetX MNXR7565

6. (1S,2R)-1-C-(indol-3-yl)glycerol 3-phosphate, EC 4.2.1.20
   C-(3-Indolyl)-glycerol 3-phosphate ⇌ Glyceraldehyde 3-phosphate + Indole  (cytosol)
   Genes: AOA56_RS13170 and (AOA56_RS13165 or AOA56_RS06505)
   MetaNetX MNXR9546

7. tryptophan synthase (indole), EC 4.2.1.122, 4.2.1.20
   Indole + L-serine → Water + L-tryptophan  (cytosol)
   Genes: (AOA56_RS13165 or AOA56_RS06505) and AOA56_RS13170

Genes: AOA56_RS13185, AOA56_RS13180, AOA56_RS13175, AOA56_RS13170, AOA56_RS06505, AOA56_RS13165